# Citrate cycle (TCA cycle) - Nakamurella multipartita
KEGG pathway nml00020
Organism: Nakamurella multipartita (Prokaryotes > Bacteria > Actinomycetota > Nakamurella)
Genes are placed on KEGG's reference pathway by orthology. The organism may not use every step.
Class: Metabolism > Carbohydrate metabolism

The citrate cycle (TCA cycle, Krebs cycle) is an important aerobic pathway for the final steps of the oxidation of carbohydrates and fatty acids. The cycle starts with acetyl-CoA, the activated form of acetate, derived from glycolysis and pyruvate oxidation for carbohydrates and from beta oxidation of fatty acids. The two-carbon acetyl group in acetyl-CoA is transferred to the four-carbon compound of oxaloacetate to form the six-carbon compound of citrate. In a series of reactions two carbons in citrate are oxidized to CO2 and the reaction pathway supplies NADH for use in the oxidative phosphorylation and other metabolic processes. The pathway also supplies important precursor metabolites including 2-oxoglutarate. At the end of the cycle the remaining four-carbon part is transformed back to oxaloacetate. According to the genome sequence data, many organisms seem to lack genes for the full cycle, but contain genes for specific segments.

## Citrate cycle (TCA cycle, Krebs cycle) (module M00009, complete in this genome)
1. Acetyl-CoA + Oxaloacetate <=> Citrate. Citrate + CoA <=> Acetyl-CoA + H2O + Oxaloacetate (R00351, EC 2.3.3.1). Catalysed by citrate synthase: Namu_0045, Namu_4703, Namu_4708.
2. Citrate <=> Isocitrate. Citrate <=> cis-Aconitate + H2O (R01325, EC 4.2.1.3). Catalysed by aconitate hydratase A / 2-methylisocitrate dehydratase: Namu_2293, Namu_3640. Then: Isocitrate <=> cis-Aconitate + H2O (R01900, EC 4.2.1.3). Catalysed by aconitate hydratase A / 2-methylisocitrate dehydratase: Namu_2293, Namu_3640. Alternatively: Citrate <=> Isocitrate (R01324, EC 4.2.1.3). Catalysed by aconitate hydratase A / 2-methylisocitrate dehydratase: Namu_2293, Namu_3640.
3. Isocitrate => 2-Oxoglutarate. Isocitrate + NADP+ <=> Oxalosuccinate + NADPH + H+ (R01899, EC 1.1.1.42). Catalysed by isocitrate dehydrogenase: Namu_1281. Then: Oxalosuccinate <=> 2-Oxoglutarate + CO2 (R00268, EC 1.1.1.42). Catalysed by isocitrate dehydrogenase: Namu_1281. Alternatively: Isocitrate + NADP+ <=> 2-Oxoglutarate + CO2 + NADPH + H+ (R00267, EC 1.1.1.42). Catalysed by isocitrate dehydrogenase: Namu_1281.
4. 2-Oxoglutarate + Enzyme N6-(lipoyl)lysine => [Dihydrolipoyllysine-residue succinyltransferase] S-succinyldihydrolipoyllysine. 2-Oxoglutarate + Thiamin diphosphate <=> 3-Carboxy-1-hydroxypropyl-ThPP + CO2 (R00621, EC 1.2.4.2). Catalysed by multifunctional 2-oxoglutarate metabolism enzyme: Namu_1428. Then: 3-Carboxy-1-hydroxypropyl-ThPP + Enzyme N6-(lipoyl)lysine <=> [Dihydrolipoyllysine-residue succinyltransferase] S-succinyldihydrolipoyllysine + Thiamin diphosphate (R03316, EC 1.2.4.2). Catalysed by multifunctional 2-oxoglutarate metabolism enzyme: Namu_1428. Alternatively: 2-Oxoglutarate + Enzyme N6-(lipoyl)lysine <=> [Dihydrolipoyllysine-residue succinyltransferase] S-succinyldihydrolipoyllysine + CO2 (R01700, EC 1.2.4.2). Catalysed by multifunctional 2-oxoglutarate metabolism enzyme: Namu_1428.
5. [Dihydrolipoyllysine-residue succinyltransferase] S-succinyldihydrolipoyllysine <=> Succinyl-CoA + Enzyme N6-(dihydrolipoyl)lysine. Succinyl-CoA + Enzyme N6-(dihydrolipoyl)lysine <=> CoA + [Dihydrolipoyllysine-residue succinyltransferase] S-succinyldihydrolipoyllysine (R02570, EC 2.3.1.61). Catalysed by multifunctional 2-oxoglutarate metabolism enzyme: Namu_1428.
6. Enzyme N6-(dihydrolipoyl)lysine <=> Enzyme N6-(lipoyl)lysine. Enzyme N6-(dihydrolipoyl)lysine + NAD+ <=> Enzyme N6-(lipoyl)lysine + NADH + H+ (R07618, EC 1.8.1.4). Catalysed by dihydrolipoyl dehydrogenase: Namu_1865, Namu_4108.
* Alternative to steps 4-5: 2-Oxoglutarate <=> Succinyl-CoA. 2 Reduced ferredoxin + Succinyl-CoA + CO2 + 2 H+ <=> 2 Oxidized ferredoxin + 2-Oxoglutarate + CoA (R01197, EC 1.2.7.11, 1.2.7.3). Catalysed by 2-oxoglutarate/2-oxoacid ferredoxin oxidoreductase subunit alpha: Namu_5378; 2-oxoglutarate/2-oxoacid ferredoxin oxidoreductase subunit beta: Namu_5377.
7. Succinyl-CoA <=> Succinate. ATP + Succinate + CoA <=> ADP + Orthophosphate + Succinyl-CoA (R00405, EC 6.2.1.5). Catalysed by succinyl-CoA synthetase alpha subunit: Namu_1266; succinyl-CoA synthetase beta subunit: Namu_1265.
8. Succinate <=> Fumarate. Quinone + Succinate <=> Hydroquinone + Fumarate (R02164, EC 1.3.5.1). Catalysed by succinate dehydrogenase flavoprotein subunit: Namu_1309, Namu_4026; succinate dehydrogenase iron-sulfur subunit: Namu_1308, Namu_4027; succinate dehydrogenase cytochrome b subunit: Namu_1311; succinate dehydrogenase membrane anchor subunit: Namu_1310.
9. Fumarate <=> (S)-Malate. (S)-Malate <=> Fumarate + H2O (R01082, EC 4.2.1.2). Catalysed by fumarate hydratase, class II: Namu_4397.
10. (S)-Malate <=> Oxaloacetate. (S)-Malate + NAD+ <=> Oxaloacetate + NADH + H+ (R00342, EC 1.1.1.37). Catalysed by malate dehydrogenase: Namu_2256, Namu_2341.

## Pyruvate oxidation, pyruvate => acetyl-CoA (module M00307, complete in this genome)
1. Pyruvate + Thiamin diphosphate => 2-(alpha-Hydroxyethyl)thiamine diphosphate. Pyruvate + Thiamin diphosphate <=> 2-(alpha-Hydroxyethyl)thiamine diphosphate + CO2 (R00014, EC 1.2.4.1). Catalysed by pyruvate dehydrogenase E1 component: Namu_2054.
2. 2-(alpha-Hydroxyethyl)thiamine diphosphate + Enzyme N6-(lipoyl)lysine <=> [Dihydrolipoyllysine-residue acetyltransferase] S-acetyldihydrolipoyllysine + Thiamin diphosphate (R03270, EC 1.2.4.1). Catalysed by pyruvate dehydrogenase E1 component: Namu_2054.
3. [Dihydrolipoyllysine-residue acetyltransferase] S-acetyldihydrolipoyllysine <=> Acetyl-CoA + Enzyme N6-(dihydrolipoyl)lysine. Acetyl-CoA + Enzyme N6-(dihydrolipoyl)lysine <=> CoA + [Dihydrolipoyllysine-residue acetyltransferase] S-acetyldihydrolipoyllysine (R02569, EC 2.3.1.12). Catalysed by pyruvate dehydrogenase E2 component (dihydrolipoyllysine-residue acetyltransferase): Namu_1087, Namu_1864, Namu_2115, Namu_3320, Namu_3439, Namu_4107.
* Alternative to steps 1-3: Pyruvate => Acetyl-CoA. Pyruvate + CoA + NAD+ <=> Acetyl-CoA + CO2 + NADH + H+ (R00209, EC 1.2.1.104). Catalysed by pyruvate dehydrogenase E1 component: Namu_2054; dihydrolipoyl dehydrogenase: Namu_1865, Namu_4108; pyruvate dehydrogenase E2 component (dihydrolipoyllysine-residue acetyltransferase): Namu_1087, Namu_1864, Namu_2115, Namu_3320, Namu_3439, Namu_4107. Alternatively: 2 Reduced ferredoxin + Acetyl-CoA + CO2 + 2 H+ <=> 2 Oxidized ferredoxin + Pyruvate + CoA (R01196, EC 1.2.7.11). Catalysed by 2-oxoglutarate/2-oxoacid ferredoxin oxidoreductase subunit alpha: Namu_5378; 2-oxoglutarate/2-oxoacid ferredoxin oxidoreductase subunit beta: Namu_5377.
4. Enzyme N6-(dihydrolipoyl)lysine <=> Enzyme N6-(lipoyl)lysine. Reaction R07618 (Namu_1865, Namu_4108), as in step 6 of module M00009.

## Further reactions
* Oxaloacetate => Phosphoenolpyruvate. GTP + Oxaloacetate <=> GDP + Phosphoenolpyruvate + CO2 (R00431, EC 4.1.1.32). Catalysed by phosphoenolpyruvate carboxykinase (GTP): Namu_5314.
* Oxaloacetate => Phosphoenolpyruvate. ITP + Oxaloacetate <=> IDP + Phosphoenolpyruvate + CO2 (R00726, EC 4.1.1.32). Catalysed by phosphoenolpyruvate carboxykinase (GTP): Namu_5314.
* Pyruvate => Oxaloacetate. ATP + Pyruvate + HCO3- <=> ADP + Orthophosphate + Oxaloacetate (R00344, EC 6.4.1.1). Catalysed by pyruvate carboxylase: Namu_1877.

## Modules complete in this genome
* Citrate cycle, first carbon oxidation, oxaloacetate => 2-oxoglutarate (M00010)
* Citrate cycle, second carbon oxidation, 2-oxoglutarate => oxaloacetate (M00011)
* Gluconeogenesis, oxaloacetate => fructose-6P (M00003)
* Citrate cycle (TCA cycle, Krebs cycle) (M00009)
* Pyruvate oxidation, pyruvate => acetyl-CoA (M00307)
